Cellular respiration > pyruvate oxidation > mitochondrial pyruvate dehydrogenase complex > component E1 heterodimer > subunit beta
Triticum aestivum, MapMan bin assignment (PLAZA 5.0)

Identifier: 2.2.1.1.2
Parent bin: Cellular respiration > pyruvate oxidation > mitochondrial pyruvate dehydrogenase complex > component E1 heterodimer

Genes assigned to this bin (6):
- LOC123104335 (pyruvate dehydrogenase E1 component subunit beta-2, mitochondrial)
- LOC123156423 (pyruvate dehydrogenase E1 component subunit beta-1, mitochondrial)
- LOC123112619 (pyruvate dehydrogenase E1 component subunit beta-2, mitochondrial)
- LOC123151993 (pyruvate dehydrogenase E1 component subunit beta-1, mitochondrial)
- LOC123122107 (pyruvate dehydrogenase E1 component subunit beta-2, mitochondrial)
- LOC123164693 (pyruvate dehydrogenase E1 component subunit beta-1, mitochondrial)
